CTP biosynthesis via salvage pathway in Tissierella creatinophila DSM 6911

Class: Pyrimidine metabolism. Proteins placed by automatic annotation (unreviewed entries).

Sub-pathway: CTP from cytidine
Step 1 of 3: uridine/cytidine kinase (EC 2.7.1.48). Genes: udk (TICRE_00410, A0A1U7M995)
  cytidine + ATP = CMP + ADP + H(+) [RHEA:24674]
  uridine + ATP = UMP + ADP + H(+) [RHEA:16825]
